Organism: Neoundibacterium piscinae. Proteins placed by automatic annotation (unreviewed entries).

Sub-pathway: protoheme from protoporphyrin-IX
Step 1 of 1: protoporphyrin ferrochelatase (EC 4.98.1.1); coproporphyrin ferrochelatase (EC 4.99.1.9). Genes: hemH (EJG51_017115, A0A6M4A7A5)
  heme b + 2 H(+) = protoporphyrin IX + Fe(2+) [RHEA:22584]
  Fe-coproporphyrin III + 2 H(+) = coproporphyrin III + Fe(2+) [RHEA:49572]

Not placed at a step:
Other members. Genes: EJG51_001635 (A0A6M4A2I6)

Pathway: protoheme biosynthesis (porphyrin-containing compound metabolism) in Neoundibacterium piscinae.
